FHY3 targets
Arabidopsis thaliana, PlantRegMap

Transcription factor gene: AT3G22170

Targets with a motif in open or footprinted chromatin (636):
AT3G03160, AT3G08640, PIRL2, AT1G80610, AT3G19540, CBL1, KOM, ELF4, c-NAD-MDH1, PAHX, AT3G59020, AT5G48335, SEP3, AT2G35900, FER4, AT5G05320, ABCE3, GLP5, SIB2, FDM3, AT1G68140, AT3G27290, MTHFR1, AT3G26720, PHYB,
AT1G75860, NAC062, AT5G43930, RR5, AT5G26848, AT1G51920, ALC, AT4G35589, AT5G52815, UBC31, AT1G12160, AT5G42740, AT1G15800, AT4G39550, AT3G61826, AT1G22270, AT2G33430, AT2G35658, XRCC2, AT3G07180, SZF1, AT1G74400, A/N-InvC, FIM1, AT5G01070,
MIR156b, NF-YB13, ESC, AT2G40081, AT5G26749, COP1, ZFN2, LINC3, ERL1, TET9, AT2G46535, KEA2, ABCB26, MAP65-7, IQD23, AT1G04210, GRF6, AT3G08943, AT5G07842, AT3G12385, CHR23, CAM7, AT5G11720, PAB2, AT2G33509,
AT1G15430, AT5G13760, FER3, AT5G64120, ZYP1a, FHL, AT3G55080, AT1G78790, AT3G14910, WIN1, AT3G20510, PEX11E, AT3G07185, AT3G10780, IQD22, ARL1, HOS1, AT1G66480, AT2G33510, AT1G79060, AT5G58720, AT3G09620, ARF17, AT5G01365, AT5G63135,
CRF3, AT5G10695, AT3G17770, PAR2, HAM1, RHF2A, AT5G15340, RAB8, PUX4, NRAMP4, AT5G24070, BAM2, AT3G56120, AT4G30780, EMB3120, PAB6, AT3G07760, AT5G42470, AT3G53611, ERL2, AGO6, VPS20.1, RVE2, APT5, GSL1,
AT2G38370, RIE1, AT5G12850, AT1G31790, AT1G32928, DRP3B, AT1G34315, AT1G53220, VCR, SKdZeta, AT4G30060, TGA1, CRF5, AT3G24040, SDH2-1, DBE1, CSLC6, AT3G08762, AT5G50900, AT4G29780, AT1G80040, AT5G44080, AT5G65440, AT5G05370, AT5G52990,
ACA8, scpl4, AT1G19980, AT2G25610, AT3G60340, DER2.1, AT5G62460, NPX1, AT3G56830, TIP1;3, EMB3012, ATS1, AT3G10760, AT5G12980, AT5G63620, TBL10, AT3G21400, AT5G23280, AT1G33360, AT1G78420, AT5G47030, UGT76E12, COG0212, MCD1, AT1G73980,
BBX8, AT1G56140, AT1G23710, AT4G38330, AS1, SNX2a, OHP2, AT2G03240, AT5G59400, AT3G23750, AT4G01090, VPS20.2, HAM3, AT2G44360, ZFP5, AT5G46170, AT3G01516, TIM, AT5G65205, ACR3, AT5G10730, AT5G59070, AT5G19050, AT1G20820, CIPK9,
GRF8, AT3G06700, AT1G66900, PIA1, AT3G54000, AT5G16420, PPa5, AT4G32440, AT5G48675, AT5G20610, NUDT21, AT3G01810, AT1G12211, p24delta5, ftsh4, ALIS5, AT5G12050, WDR5a, ATG13, HR1, APT1, AT1G09740, AT2G33780, AT1G09730, Hsp70-2,
AT1G78040, AT3G48275, AT2G26520, GRF1, AT5G53570, RR10, AT2G20635, AT1G27100, CDS5, AT3G60260, AT3G26440, AT2G44020, AT1G14130, NUDT4, GTE3, AT5G48470, AT5G63830, SPHK1, AT3G61080, ARP, ATDUF1, AVA-P2, AT2G40640, PP2A-4, CKA1,
AT1G79240, AT4G31180, BZIP49, AT3G13226, DFR, SEC15B, AT3G13040, AT1G15470, ARO4, SIB1, AT1G32920, DGK5, AGL44, AT3G63090, EMB3003, AT2G46290, LYK5, CNGC6, AT3G21320, AT5G38220, AT4G36245, AT5G44283, AT5G25590, AT4G38700, AT3G15290,
RAD4, MIR405a, LGT8, TPD1, AT1G75870, AT3G15530, ckl5, GSK1, CCA1, EMB2752, PI-4KBETA1, AT1G19970, DGAT3, RABA1b, AT4G02200, EDA9, bHLH11, SYP42, S6K2, AT2G42190, AT4G22160, MYBR1, DRM3, AT5G08510, AT5G03140,
AT1G19210, AT1G16450, GAPC1, SPHK2, TKL, AT1G25420, FRO3, SAC9, SCN1, PSB27, ARP5, HWS, AT1G35510, AT1G11970, AT5G55440, AT1G70150, AT4G08949, AT2G23700, AT4G18950, AT1G13380, AT2G38680, AT2G23985, RKD5, AT4G01290, AT1G13360,
AT4G21820, ALB3, AT4G03600, BUG22, XLG3, AT1G55625, AT1G44780, AT3G13432, AT4G33080, RABH1c, TCP11, BZIP17, INT1, AT3G15280, MC7, AT2G25690, TET8, ABI5, AT1G73875, EIF4B1, GATA17, SPPL4, RHL41, AT4G32750, AT3G19340,
TAPX, BAM7, DEK1, AT3G12390, ARLA1D, TPLATE, AT3G18050, SPDS1, MKK4, PRA1.B3, AT3G03140, PIMT1, PAR1, AT1G80865, AT1G76740, ESP3, AT1G09650, NF-YA6, UNE2, AT1G11950, AT2G41990, AT5G62130, RTFL16, CLC-F, AT2G46060,
AT1G58220, SFC, AT2G39865, AT3G28430, MED19A, NF-YC2, OFP14, AT1G74390, COL9, ARC5, AUL1, AT3G03130, AT2G45590, AT4G39600, AT1G75460, AT4G09970, ICME-LIKE2, KIWI, AT2G39390, RH39, AT1G63220, AT4G03610, AT3G13280, AT2G36571, AT2G40820,
GUT15, CYCD3;3, AT2G32970, LGT9, PAPS2, ARLA1C, AT1G71070, LIG1, AT1G53290, RABH1d, PUB18, AVP1, AT5G06700, TIP, AT4G02620, ALA3, SIR, ASG1, AT1G33350, CLC-C, AT4G02630, AT3G25870, AT1G15450, HDA08, AT5G65120,
SKIP2, AT1G71865, AT5G24130, AT1G79300, AT5G16410, AT1G76140, AT4G31170, AT5G42950, AT1G70600, AT2G21960, U6-1, MYB77, AT1G12150, PLS, AT5G35430, AT4G22290, AT4G27270, AT3G46540, AT1G65080, AT5G63640, AT4G25030, KEA4, LRP1, AT1G55340, NAC076,
LBA1, GPAT6, AT1G28070, CCMH, TPS11, SHL1, TBL11, ATERDJ3A, MIPS1, AT2G37320, AT1G73160, AT5G48465, AT3G15010, AT4G32530, BEH4, UGT85A7, AT1G63950, AT5G54130, AT2G44770, AT1G05030, ENODL16, MIPS2, AT2G25970, MLO8, AT1G24095,
UGT85A4, BZIP28, MPK7, PWP2, AT3G12320, AT4G28085, AGP15, MOR1, AT3G49160, MAP70-1, AT5G07810, PHR1, AT1G79510, AT1G56165, AT4G03340, EPR1, ERF11, AT1G28281, AT5G48730, AT2G46300, AT2G39805, PP7, ILR3, AT1G79170, AT1G73710,
AT2G47630, AT3G55960, BLOS1, AT5G26600, AT2G03690, SPT, GPX8, PA2, AT2G45720, AT1G09920, JAZ3, MUB5, AT3G56480, CYCD3;2, AT2G45850, BAM1, MEMB12, BET10, AT5G55040, RPL12-C, AT1G01490, AT4G19620, AT2G25250, CYP72A8, SAH7,
AT2G42510, ALE2, AT3G57930, AT4G29930, AT2G37035, AT4G35380, AT1G14040, TSO2, EDA12, AT2G39110, MAT3, LOX6, ACX2, AT5G19480, AT5G14260, AT3G26115, AT1G79080, RING1A, BT4, TBL1, AT3G07195, GUT2, AT3G51950, AT5G52820, SSP4b,
CR88, AT3G07590, AT4G25620, AT5G40180, AT5G55560, FHY1, GEM, AT2G41550, GBF4, AT3G07580, AT3G47080, AT2G16668, AT1G28760, AT4G30310, AT1G62870, EXL5, AT2G38025, AT1G17145, AT1G20380, BGAL12, CAC3, GH9B18, EDL3, AT1G12380, CYP97A3,
AT3G58770, DER2.2, TTG2, AT1G02475, AT1G28280, AT5G32470, ATTPPA, NTRC, AT1G19400, AT4G32020, AT3G01060, AT1G02670, MPC, AT1G77480, AT4G17100, SPPA, SKIP6, AT5G52980, AT3G61260, AT1G22830, AT5G23690, AT1G75360, AT3G06280, AT4G30350, GB1,
ERO1, AT3G18952, PP2A-3, AT1G48280, PETC, AT5G04520, AT4G36050, TGH, NF-YB2, DAC, AT3G28200, SFH3, HSFA2, AT3G46668, AT4G33040, RTFL21, AT1G10652, DAYSLEEPER, AT5G59060, AT5G19110, AT2G45161, AT5G52430, AT5G61345, AT3G04930, AT4G37895,
AT3G59780, AXS1, CFM2, AT4G09630, I-2, AT5G57080, AT5G12470, AT3G08960, SIG4, AT1G04150, FER1
